Organism: Homo sapiens

Components:
- AXDND1 (Axonemal dynein light chain domain-containing protein 1, UniProt Q5T1B0)
- UNC5CL (UNC5C-like protein, UniProt Q8IV45)
- SLC32A1 (Vesicular inhibitory amino acid transporter, UniProt Q9H598)

hu.MAP: huMAP3_06024.1
Evidence: machine learning method evidence used in automatic assertion (ECO:0008004)

Complex: Predicted complex AXDND1-SLC32A1-UNC5CL
Complex Portal accession: CPX-10922